Organism: Oryza sativa Kitaake
Source: MapMan bin assignment (PLAZA 5.0)

Genes assigned to this bin (1):
- OsKitaake03g181300

MapMan bin: Vesicle trafficking > post-Golgi trafficking > clathrin coated vesicle (CCV) machinery > AP-2 cargo adaptor complex > large subunit beta (AP1/2B)
Identifier: 22.3.1.3.2
Parent bin: Vesicle trafficking > post-Golgi trafficking > clathrin coated vesicle (CCV) machinery > AP-2 cargo adaptor complex
